Organism: Prasinoderma coloniale
Source: MapMan bin assignment (PLAZA 5.0)

Genes assigned to this bin (2):
- PRCOL_00000700
- PRCOL_00004396

MapMan bin: Phytohormone action > abscisic acid > biosynthesis > zeaxanthin epoxidase (ABA1)
Identifier: 11.1.1.1
Parent bin: Phytohormone action > abscisic acid > biosynthesis
